Organism: Ureibacillus thermophilus. Proteins placed by automatic annotation (unreviewed entries).

Member: glucosamine-1-phosphate N-acetyltransferase (EC 2.3.1.157); UDP-N-acetylglucosamine diphosphorylase (EC 2.7.7.23). Genes: glmU (DKZ56_01995, A0A4P6UNI6)
  alpha-D-glucosamine 1-phosphate + acetyl-CoA = N-acetyl-alpha-D-glucosamine 1-phosphate + CoA + H(+) [RHEA:13725]
  N-acetyl-alpha-D-glucosamine 1-phosphate + UTP + H(+) = UDP-N-acetyl-alpha-D-glucosamine + diphosphate [RHEA:13509]

Pathway: LPS lipid A biosynthesis (bacterial outer membrane biogenesis) in Ureibacillus thermophilus.
